Arginine biosynthesis - Streptomyces coralus
KEGG pathway scoa00220
Organism: Streptomyces coralus (Prokaryotes > Bacteria > Actinomycetota > Streptomyces)
Genes are placed on KEGG's reference pathway by orthology. The organism may not use every step.
Class: Metabolism > Amino acid metabolism

Ornithine biosynthesis, glutamate => ornithine (module M00028, complete in this genome)
1) L-Glutamate => N-Acetyl-L-glutamate. Acetyl-CoA + L-Glutamate <=> CoA + N-Acetyl-L-glutamate (R00259, EC 2.3.1.1). Catalysed by amino-acid N-acetyltransferase: QU709_18050; glutamate N-acetyltransferase / amino-acid N-acetyltransferase: argJ (QU709_35725); N-acetylglutamate synthase: QU709_13910.
2) N-Acetyl-L-glutamate => N-Acetyl-L-glutamate 5-phosphate. ATP + N-Acetyl-L-glutamate <=> ADP + N-Acetyl-L-glutamate 5-phosphate (R02649, EC 2.7.2.8). Catalysed by acetylglutamate kinase: argB (QU709_35730).
3) N-Acetyl-L-glutamate 5-phosphate => N-Acetyl-L-glutamate 5-semialdehyde. N-Acetyl-L-glutamate 5-semialdehyde + Orthophosphate + NADP+ <=> N-Acetyl-L-glutamate 5-phosphate + NADPH + H+ (R03443, EC 1.2.1.38). Catalysed by N-acetyl-gamma-glutamyl-phosphate reductase: argC (QU709_35720).
4) N-Acetyl-L-glutamate 5-semialdehyde => N-Acetylornithine. N-Acetylornithine + 2-Oxoglutarate <=> N-Acetyl-L-glutamate 5-semialdehyde + L-Glutamate (R02283, EC 2.6.1.11). Catalysed by acetylornithine/N-succinyldiaminopimelate aminotransferase: QU709_35735.
5) N-Acetylornithine => L-Ornithine. N-Acetylornithine + H2O <=> Acetate + L-Ornithine (R00669, EC 3.5.1.16). Catalysed by acetylornithine deacetylase: QU709_02275, QU709_17640. Alternatively: N-Acetylornithine + L-Glutamate <=> L-Ornithine + N-Acetyl-L-glutamate (R02282, EC 2.3.1.35). Catalysed by glutamate N-acetyltransferase / amino-acid N-acetyltransferase: argJ.

Ornithine-ammonia cycle (module M00978, complete in this genome)
1) Ammonia => L-Glutamine. ATP + L-Glutamate + Ammonia <=> ADP + Orthophosphate + L-Glutamine (R00253, EC 6.3.1.2). Catalysed by glutamine synthetase: QU709_02970, QU709_04335, QU709_29600, QU709_31555, glnII (QU709_31695), glnA (QU709_31755), QU709_35560, QU709_38430.
2) L-Glutamine => Carbamoyl phosphate. 2 ATP + L-Glutamine + HCO3- + H2O <=> 2 ADP + Orthophosphate + L-Glutamate + Carbamoyl phosphate (R00575, EC 6.3.5.5). Catalysed by carbamoyl-phosphate synthase large subunit: carB (QU709_36315); carbamoyl-phosphate synthase small subunit: carA (QU709_36310).
3) Carbamoyl phosphate => L-Citrulline. Carbamoyl phosphate + L-Ornithine <=> Orthophosphate + L-Citrulline (R01398, EC 2.1.3.3). Catalysed by ornithine carbamoyltransferase: argF (QU709_09610).
4) L-Citrulline => N-(L-Arginino)succinate. ATP + L-Citrulline + L-Aspartate <=> AMP + Diphosphate + N-(L-Arginino)succinate (R01954, EC 6.3.4.5). Catalysed by argininosuccinate synthase: argG (QU709_42270).
5) N-(L-Arginino)succinate => L-Arginine. N-(L-Arginino)succinate <=> Fumarate + L-Arginine (R01086, EC 4.3.2.1). Catalysed by argininosuccinate lyase: argH (QU709_19965), argH (QU709_35775).
6) L-Arginine => CO2 + Ammonia. L-Arginine + 2 H2O <=> L-Ornithine + CO2 + 2 Ammonia (R13308, EC 3.5.3.27). Catalysed by arginine dihydrolase: QU709_37785.

Further reactions
  N-Acetyl-L-citrulline => L-Citrulline. N-Acetyl-L-citrulline + H2O <=> Acetate + L-Citrulline (R09107, EC 3.5.1.16). Catalysed by acetylornithine deacetylase: QU709_02275, QU709_17640.
  L-Arginine => L-Ornithine + Urea. L-Arginine + H2O <=> L-Ornithine + Urea (R00551, EC 3.5.3.1). Catalysed by arginase: QU709_07015, QU709_43920.
  L-Glutamate <=> Ammonia. L-Glutamate + NAD+ + H2O <=> 2-Oxoglutarate + Ammonia + NADH + H+ (R00243, EC 1.4.1.2, 1.4.1.3). Catalysed by glutamate dehydrogenase (NAD(P)+): QU709_04545; glutamate dehydrogenase: QU709_26020.
  L-Glutamate <=> Ammonia. L-Glutamate + NADP+ + H2O <=> 2-Oxoglutarate + Ammonia + NADPH + H+ (R00248, EC 1.4.1.3). Catalysed by glutamate dehydrogenase (NAD(P)+): QU709_04545.
  L-Arginine <=> L-Citrulline. L-Arginine + H2O <=> L-Citrulline + Ammonia (R00552, EC 3.5.3.6). Catalysed by arginine deiminase: QU709_09615.
  L-Glutamine => Ammonia. L-Glutamine + H2O <=> L-Glutamate + Ammonia (R00256, EC 3.5.1.2, 6.3.5.5). Catalysed by glutaminase: QU709_41720; carbamoyl-phosphate synthase large subunit: carB; carbamoyl-phosphate synthase small subunit: carA; phosphoribosylformylglycinamidine synthase subunit PurQ / glutaminase: purQ (QU709_22030).
  Urea <=> Urea-1-carboxylate. ATP + Urea + HCO3- <=> ADP + Orthophosphate + Urea-1-carboxylate (R00774, EC 6.3.4.6). Catalysed by urea/guanidine carboxylase: QU709_35430.
  Urea-1-carboxylate => CO2. Urea-1-carboxylate + H2O <=> 2 CO2 + 2 Ammonia (R00005, EC 3.5.1.54). Catalysed by allophanate hydrolase: atzF (QU709_35425).
  Urea => Ammonia + HCO3-. Urea + 2 H2O <=> HCO3- + 2 Ammonia (R13420, EC 3.5.1.5). Catalysed by urease subunit alpha: QU709_11700, QU709_37700; urease subunit beta: QU709_37695; urease subunit gamma: QU709_37690; urease subunit gamma/beta: ureA (QU709_11705).
  2-Oxoglutarate => L-Glutamate. L-Alanine + 2-Oxoglutarate <=> Pyruvate + L-Glutamate (R00258, EC 2.6.1.2). Catalysed by alanine-synthesizing transaminase: QU709_07610, QU709_14785.
  2-Oxoglutarate => L-Glutamate. L-Aspartate + 2-Oxoglutarate <=> Oxaloacetate + L-Glutamate (R00355, EC 2.6.1.1). Catalysed by aspartate aminotransferase: QU709_16705.

Modules complete in this genome
  Ornithine biosynthesis, glutamate => ornithine (M00028)
  Arginine biosynthesis, ornithine => arginine (M00844)
  Ornithine-ammonia cycle (M00978)
